Adenosylcobalamin biosynthesis in Paenibacillus popilliae ATCC 14706

Class: Cofactor biosynthesis. Proteins placed by automatic annotation (unreviewed entries).

Sub-pathway: adenosylcobalamin from cob(II)yrinate a,c-diamide
Step 2 of 7: corrinoid adenosyltransferase (EC 2.5.1.17). Genes: PPOP_2053 (M9M5R9)
  2 cob(II)yrinate a,c diamide + reduced [electron-transfer flavoprotein] + 2 ATP = 2 adenosylcob(III)yrinate a,c-diamide + 2 triphosphate + oxidized [electron-transfer flavoprotein] + 3 H(+) [RHEA:11528]
  2 cob(II)alamin + reduced [electron-transfer flavoprotein] + 2 ATP = 2 adenosylcob(III)alamin + 2 triphosphate + oxidized [electron-transfer flavoprotein] + 3 H(+) [RHEA:28671]
Step 5 of 7: adenosylcobinamide-phosphate guanylyltransferase (EC 2.7.7.62); adenosylcobinamide kinase (EC 2.7.1.156). Genes: PPOP_1852 (M9LHT7), PPOP_1851 (M9M0U7)
  adenosylcob(III)inamide phosphate + GTP + H(+) = adenosylcob(III)inamide-GDP + diphosphate [RHEA:22712]
  adenosylcob(III)inamide + GTP = adenosylcob(III)inamide phosphate + GDP + H(+) [RHEA:15765]
  adenosylcob(III)inamide + ATP = adenosylcob(III)inamide phosphate + ADP + H(+) [RHEA:15769]
Step 7 of 7: adenosylcobinamide-GDP ribazoletransferase (EC 2.7.8.26). Genes: cobS (PPOP_1850, M9M564)
  alpha-ribazole + adenosylcob(III)inamide-GDP = adenosylcob(III)alamin + GMP + H(+) [RHEA:16049]
  alpha-ribazole 5'-phosphate + adenosylcob(III)inamide-GDP = adenosylcob(III)alamin 5'-phosphate + GMP + H(+) [RHEA:23560]

Not placed at a step:
Other members. Genes: cobQ (PPOP_1849, M9LA80), PPOP_1859 (M9LA87), PPOP_2052 (M9LAL5), PPOP_1858 (M9LPK5)
